Thiamine biosynthesis in Caulobacter vibrioides CB15

Genome GCF_000006905.1 (Alphaproteobacteria); 6 of 11 orthologous groups present.

- ThiC, 4-amino-2-methyl-5-hydroxymethylpyrimidine (HMP) synthase ThiC (COG0422; EC 4.1.99.17): CC_RS10580 (WP_010919895.1, 612 aa)
  5-amino-1-(5-phospho-beta-D-ribosyl)imidazole + S-adenosyl-L-methionine = 4-amino-2-methyl-5-(phosphooxymethyl)pyrimidine + CO + 5'-deoxyadenosine + formate + L-methionine + 3 H(+)
- ThiD, Hydroxymethylpyrimidine/phosphomethylpyrimidine kinase (COG0351; EC 2.7.1.49;EC 2.7.4.7): CC_RS16830 (WP_010921056.1, 267 aa)
  4-amino-5-hydroxymethyl-2-methylpyrimidine + ATP = 4-amino-2-methyl-5-(phosphooxymethyl)pyrimidine + ADP + H(+); 4-amino-2-methyl-5-(phosphooxymethyl)pyrimidine + ATP = 4-amino-2-methyl-5-(diphosphooxymethyl)pyrimidine + ADP
- ThiS, Sulfur carrier protein ThiS (COG2104): CC_RS09805 (WP_010919747.1, 66 aa)
- ThiE, Thiamine monophosphate synthase (COG0352; EC 2.5.1.3): CC_RS17050 (WP_010921097.1, 214 aa), CC_RS19560 (WP_024266003.1, 206 aa)
  (1) 2-[(2R,5Z)-2-carboxy-4-methylthiazol-5(2H)-ylidene]ethyl phosphate + 4-amino-2-methyl-5-(diphosphooxymethyl)pyrimidine + 2 H(+) = thiamine phosphate + CO2 + diphosphate. (2) 2-(2-carboxy-4-methylthiazol-5-yl)ethyl phosphate + 4-amino-2-methyl-5-(diphosphooxymethyl)pyrimidine + 2 H(+) = thiamine phosphate + CO2 + diphosphate. (3) 4-methyl-5-(2-phosphooxyethyl)-thiazole + 4-amino-2-methyl-5-(diphosphooxymethyl)pyrimidine + H(+) = thiamine phosphate + diphosphate
- ThiG, Thiazole synthase ThiGH, ThiG subunit (COG2022; EC 2.8.1.10): CC_RS09800 (WP_010919746.1, 269 aa)
  [ThiS sulfur-carrier protein]-C-terminal-Gly-aminoethanethioate + 2-iminoacetate + 1-deoxy-D-xylulose 5-phosphate = [ThiS sulfur-carrier protein]-C-terminal Gly-Gly + 2-[(2R,5Z)-2-carboxy-4-methylthiazol-5(2H)-ylidene]ethyl phosphate + 2 H2O + H(+)
- ThiL, Thiamine monophosphate kinase (COG0611; EC 2.7.4.16): CC_RS07135 (WP_010919238.1, 352 aa)
  thiamine phosphate + ATP = thiamine diphosphate + ADP
Not found in this genome: ThiI (COG0301), ThiH (COG1060), ThiM (COG2145), ThiN (COG1564), ThiR (COG1992)
